A pathway in Bos taurus.

Interactions:
- NKX2-5 -> MIR145 (PMID 19578358)
- NKX2-5 -> MIR143 (PMID 19578358)
- MIR145 stimulates MYOCD (PMID 19578358)
- MIR145 -| KLF4 (PMID 19578358)
- MIR145 -| CAMK2D (PMID 19578358)
- MIR145 -| ELK1 (PMID 21473868)
- MYOCD -> MYOCD [nucleus]
- KLF4 -| MYOCD (PMID 19578358)
- KLF4 -> KLF4 [nucleus]
- KLF4 [nucleus] binds SRF [nucleus]
- CAMK2D -> [Smooth Muscle Proliferation] [nucleus] (dashed line; PMID 19578358)
- CAMK2D -| [Smooth Muscle Differentiation] [nucleus] (dashed line; PMID 19578358)
- ELK1 -> ELK1 [nucleus]
- ELK1 [nucleus] binds SRF [nucleus]
- MIR143 -| ELK1 (PMID 19578358)
- (KLF4, SRF) -> [Smooth Muscle Proliferation] [nucleus] (PMID 19578358)
- (KLF4, SRF) -| [Smooth Muscle Differentiation] [nucleus] (PMID 19578358)
- (ELK1, SRF) -> [Smooth Muscle Proliferation] [nucleus] (PMID 19578358)
- (ELK1, SRF) -| [Smooth Muscle Differentiation] [nucleus] (PMID 19578358)
- (SRF, MYOCD) -> MIR143 (PMID 19578358)
- (SRF, MYOCD) -> [Smooth Muscle Differentiation] [nucleus] (PMID 19578358)
- (MIR199A1, MIR214) -> ELK1 (PMID 21473868)
- MIR199A1 -| SRF (PMID 21473868)
- SRF -> SRF [nucleus]
- SRF -> (MIR133A2, MIR133A1) (PMID 19015276)
- SRF [nucleus] -> MIR145 (PMID 19578358)
- SRF [nucleus] binds MYOCD [nucleus]
- (MIR133A2, MIR133A1) -| SRF (PMID 19015276)
- (MIR133A2, MIR133A1) -| CCND2 (PMID 19015276)
- CCND2 -> [Smooth Muscle Proliferation] [nucleus] (dashed line; PMID 19015276)
- MIR214 -| SRF (PMID 21473868)
- (MEF2D, MEF2A, MEF2B, MEF2C) -> (MIR133A2, MIR133A1) (PMID 19015276)

Genes and proteins (17): MIR143, CAMK2D, MYOCD, KLF4, SRF, MIR199A1, MEF2D, MIR214, NKX2-5, MIR133A2, CCND2, MIR145, ELK1, MIR133A1, MEF2A, MEF2B, MEF2C

This is the pathway: SRF and miRs in smooth muscle differentiation and proliferation
Bos taurus pathway, WikiPathways WP1991
This pathway was inferred from Homo sapiens pathway WP1991.gpml (WP1991_r117830) with a 94.0% conversion rate.
Classified as: microRNA pathway; smooth muscle cell neural crest derived; smooth muscle myoblast

Smooth muscle cells exhibit a unique plasticity, in that they are able to oscillate between proliferative and more quiescent, differentiated states. These two states are determined, in part, by a network of transcription factors, including Klf-4, Elk-1 and serum response factor (SRF), that regulate expression of genes controlling smooth muscle cell status. Two smooth muscle-enriched, co-transcribed microRNAs (miRNAs), miR-143 and miR-145, cooperatively target this transcription factor network to promote smooth muscle cell differentiation. miR-145 also acts in a positive feed-foward regulatory loop to enhance expression of the smooth muscle regulator, Myocardin (Myocd), which cooperates with SRF to activate transcription of miR-143/145. Conversely, the cardiac and skeletal muscle-enriched miRNA, miR-133, which is also under transcriptional control of both SRF and Mef2C, acts in a negative feed-back loop to decrease SRF translation. Other miRNAs, including miR-214 and miR-199a, also target SRF, limiting its activity in specific cell types.

Linked pathways: Smooth Muscle Proliferation; Smooth Muscle Differentiation
Diagram labels: Mechanism Unknown; Nucleus; Cytoplasm
References:
- Liu N et al. (2008) microRNA-133a regulates cardiomyocyte proliferation and suppresses smooth muscle gene expression in the heart. Genes Dev. PMID 19015276
- Cordes KR et al. (2009) miR-145 and miR-143 regulate smooth muscle cell fate and plasticity. Nature. PMID 19578358
- Park C et al. (2011) SRF-Dependent microRNAs Regulate Gastrointestinal Smooth Muscle Cell Phenotypes. Gastroenterology. PMID 21473868